Pathway: Exopolysaccharide biosynthesis - Comamonas testosteroni TK102
KEGG pathway ctes00543
Organism: Comamonas testosteroni TK102 (Prokaryotes > Bacteria > Betaproteobacteria > Comamonas)
Genes are placed on KEGG's reference pathway by orthology. The organism may not use every step.
Only part of this genome's gene assignments is listed here.
Class: Metabolism > Glycan biosynthesis and metabolism

Genes
- O987_20670: serine O-acetyltransferase [K00640; EC 2.3.1.30]
